Tyrosine, Tryptophan, and Phenylalanine Metabolism in Nesterenkonia jeotgali CD08 7
Subsystem of EMBL GEMs Nesterenkonia jeotgali CD08 7, a genome-scale metabolic model of Nesterenkonia jeotgali CD08 7. It holds 20 reactions and 19 genes.
The model file names no subsystems; reactions are grouped by the subsystem or pathway that their identifiers have in BiGG, VMH, KEGG or MetaCyc, so a group may be only a fragment of its pathway.

1. 3-deoxy-D-arabino-heptulosonate 7-phosphate synthetase, EC 2.5.1.54
   D-Erythrose 4-phosphate + H2O + Phosphoenolpyruvate => 2-Dehydro-3-deoxy-D-arabino-heptonate 7-phosphate + Phosphate  (cytosol)
   Genes: WP_083504831.1

2. 3-dehydroquinate synthase, EC 4.2.3.4
   2-Dehydro-3-deoxy-D-arabino-heptonate 7-phosphate => 3-Dehydroquinate + Phosphate  (cytosol)
   Genes: WP_083504966.1

3. 3-dehydroquinate dehydratase, irreversible, EC 4.2.1.10
   3-Dehydroquinate => 3-Dehydroshikimate + H2O  (cytosol)
   Genes: WP_058889576.1

4. Shikimate dehydrogenase, EC 1.1.1.282
   3-Dehydroshikimate + H+ + Nicotinamide adenine dinucleotide phosphate - reduced <=> Nicotinamide adenine dinucleotide phosphate + Shikimate  (cytosol)
   Genes: WP_058887264.1 or WP_058889335.1

5. Shikimate kinase, EC 2.7.1.71
   ATP + Shikimate => ADP + H+ + Shikimate 5-phosphate  (cytosol)
   Genes: WP_058889333.1

6. 3-phosphoshikimate 1-carboxyvinyltransferase, EC 2.5.1.19
   Phosphoenolpyruvate + Shikimate 5-phosphate <=> 5-O-(1-Carboxyvinyl)-3-phosphoshikimate + Phosphate  (cytosol)
   Genes: WP_058888702.1

7. Chorismate synthase, EC 4.2.3.5
   5-O-(1-Carboxyvinyl)-3-phosphoshikimate => Chorismate + Phosphate  (cytosol)
   Genes: WP_058889334.1

8. Anthranilate synthase, EC 4.1.3.27
   Chorismate + L-Glutamine => Anthranilate + L-Glutamate + H+ + Pyruvate  (cytosol)
   Genes: WP_058888746.1

9. Anthranilate phosphoribosyltransferase, EC 2.4.2.18
   Anthranilate + 5-Phospho-alpha-D-ribose 1-diphosphate => Diphosphate + N-(5-Phospho-D-ribosyl)anthranilate  (cytosol)
   Genes: WP_058889345.1

10. Phosphoribosylanthranilate isomerase (irreversible), EC 5.3.1.24
   N-(5-Phospho-D-ribosyl)anthranilate => 1-(2-Carboxyphenylamino)-1-deoxy-D-ribulose 5-phosphate  (cytosol)
   Genes: WP_058888614.1

11. Indole-3-glycerol-phosphate synthase, EC 4.1.1.48
   1-(2-Carboxyphenylamino)-1-deoxy-D-ribulose 5-phosphate + H+ => C'-(3-Indolyl)-glycerol 3-phosphate + CO2 + H2O  (cytosol)
   Genes: WP_058888749.1

12. Tryptophan synthase (indoleglycerol phosphate), EC 4.2.1.20
   C'-(3-Indolyl)-glycerol 3-phosphate + L-Serine => Glyceraldehyde 3-phosphate + H2O + L-Tryptophan  (cytosol)
   Genes: WP_083504841.1 and WP_083504842.1

13. Tryptophan synthase (indoleglycerol phosphate), EC 4.2.1.20
   C'-(3-Indolyl)-glycerol 3-phosphate => Glyceraldehyde 3-phosphate + Indole  (cytosol)
   Genes: WP_083504841.1 and WP_083504842.1

14. Tryptophan synthase (indole), EC 4.2.1.20
   Indole + L-Serine => H2O + L-Tryptophan  (cytosol)
   Genes: WP_083504841.1 and WP_083504842.1

15. Phenylalanine transaminase, EC 2.6.1.9
   2-Oxoglutarate + L-Phenylalanine <=> L-Glutamate + Phenylpyruvate  (cytosol)
   Genes: WP_058887547.1

16. Tyrosine transaminase, EC 2.6.1.1, 2.6.1.5, 2.6.1.57
   2-Oxoglutarate + L-Tyrosine <=> 3-(4-Hydroxyphenyl)pyruvate + L-Glutamate  (cytosol)
   Genes: WP_058887547.1

17. Chorismate mutase, EC 5.4.99.5
   Chorismate => Prephenate  (cytosol)
   Genes: WP_058888440.1

18. Prephenate dehydrogenase, EC 1.3.1.12
   Nicotinamide adenine dinucleotide + Prephenate => 3-(4-Hydroxyphenyl)pyruvate + CO2 + Nicotinamide adenine dinucleotide - reduced  (cytosol)
   Genes: WP_058888440.1 or WP_058888911.1

19. Prephenate dehydratase, EC 4.2.1.91
   H+ + Prephenate => CO2 + H2O + Phenylpyruvate  (cytosol)
   Genes: WP_058887968.1 or WP_058888440.1

20. Indole 3 pyruvate decarboxylase, EC 4.1.1.74
   H+ + Indolepyruvate <=> CO2 + Indole 3 acetaldehyde  (cytosol)
   Genes: WP_058887465.1

Genes: WP_058889345.1, WP_058888746.1, WP_058888440.1, WP_058889334.1, WP_083504831.1, WP_083504966.1, WP_058889576.1, WP_058888749.1, WP_058887465.1, WP_058887547.1, WP_058888911.1, WP_058887968.1, WP_058888614.1, WP_058888702.1, WP_058887264.1, WP_058889335.1, WP_058889333.1, WP_083504841.1, WP_083504842.1